Organism: Cenchrus purpureus
Source: MapMan bin assignment (PLAZA 5.0)

Assembly GTPase (5):
GWHGAORA064295, GWHGAORA064384, GWHGAORA014641, GWHGAORA034602, GWHGAORA034582

Factor (6):
GWHGAORA029006, GWHGAORA057491, GWHGAORA057492, GWHGAORA057494, GWHGAORA057511, GWHGAORA057513

Factor (5):
GWHGAORA005950, GWHGAORA027480, GWHGAORA027513, GWHGAORA049931, GWHGAORA055925

Elongation-factor-like regulatory GTPase (2):
GWHGAORA023915, GWHGAORA059340

Factor (3):
GWHGAORA013872, GWHGAORA035477, GWHGAORA035500

Factor (3):
GWHGAORA025091, GWHGAORA060531, GWHGAORA060564

Factor (2):
GWHGAORA026056, GWHGAORA054234

Assembly factor (4):
GWHGAORA006140, GWHGAORA032987, GWHGAORA042004, GWHGAORA049735

MapMan bin: Protein biosynthesis > ribosome biogenesis > large ribosomal subunit (LSU) > LSU processome > 60S ribosomal subunit cytoplasmic maturation
Identifier: 17.1.2.2.3
Parent bin: Protein biosynthesis > ribosome biogenesis > large ribosomal subunit (LSU) > LSU processome
Child terms with annotated genes: Protein biosynthesis > ribosome biogenesis > large ribosomal subunit (LSU) > LSU processome > 60S ribosomal subunit cytoplasmic maturation > ribosome assembly GTPase (LSG1) (5); Protein biosynthesis > ribosome biogenesis > large ribosomal subunit (LSU) > LSU processome > 60S ribosomal subunit cytoplasmic maturation > maturation factor (REIL) (6); Protein biosynthesis > ribosome biogenesis > large ribosomal subunit (LSU) > LSU processome > 60S ribosomal subunit cytoplasmic maturation > maturation factor (NSA2) (5); Protein biosynthesis > ribosome biogenesis > large ribosomal subunit (LSU) > LSU processome > 60S ribosomal subunit cytoplasmic maturation > elongation-factor-like regulatory GTPase (Efl1) (2); Protein biosynthesis > ribosome biogenesis > large ribosomal subunit (LSU) > LSU processome > 60S ribosomal subunit cytoplasmic maturation > maturation factor (Sdo1) (3); Protein biosynthesis > ribosome biogenesis > large ribosomal subunit (LSU) > LSU processome > 60S ribosomal subunit cytoplasmic maturation > maturation factor (OLI2) (3); Protein biosynthesis > ribosome biogenesis > large ribosomal subunit (LSU) > LSU processome > 60S ribosomal subunit cytoplasmic maturation > maturation factor (GDP1) (2); Protein biosynthesis > ribosome biogenesis > large ribosomal subunit (LSU) > LSU processome > 60S ribosomal subunit cytoplasmic maturation > ribosome assembly factor (eIF6) (4)
